A KEGG organism pathway
Organism: Nostoc punctiforme (Prokaryotes > Bacteria > Cyanobacteriota > Nostoc)
Genes are placed on KEGG's reference pathway by orthology. The organism may not use every step.

Reaction sequence 1 (genes listed for only part of it)
1. Acetyl-CoA => Pyruvate. 2 Reduced ferredoxin + Acetyl-CoA + CO2 + 2 H+ <=> 2 Oxidized ferredoxin + Pyruvate + CoA (R01196, EC 1.2.7.1). Catalysed by pyruvate-ferredoxin/flavodoxin oxidoreductase: Npun_R4132. Alternatively: Pyruvate + CoA + Oxidized flavodoxin <=> Acetyl-CoA + CO2 + Reduced flavodoxin (R10866, EC 1.2.8.1). Catalysed by pyruvate-ferredoxin/flavodoxin oxidoreductase: Npun_R4132.
2. Pyruvate => Phosphoenolpyruvate. ATP + Pyruvate + H2O <=> AMP + Phosphoenolpyruvate + Orthophosphate (R00199, EC 2.7.9.2). Catalysed by pyruvate, water dikinase: Npun_F0017, Npun_F1309, Npun_R6166.
3. Phosphoenolpyruvate => Oxaloacetate. Orthophosphate + Oxaloacetate <=> H2O + Phosphoenolpyruvate + CO2 (R00345, EC 4.1.1.31). Catalysed by phosphoenolpyruvate carboxylase: Npun_F5459.
4. Oxaloacetate => (S)-Malate. (S)-Malate + NAD+ <=> Oxaloacetate + NADH + H+ (R00342, EC 1.1.1.37). Catalysed by malate dehydrogenase: Npun_R3934.
5. (S)-Malate <=> Fumarate. Reaction R01082. No gene is listed for this step.
6. Fumarate <=> Succinate. Quinone + Succinate <=> Hydroquinone + Fumarate (R02164, EC 1.3.5.1). Catalysed by succinate dehydrogenase flavoprotein subunit: Npun_R2767; succinate dehydrogenase iron-sulfur subunit: Npun_F5945; succinate dehydrogenase cytochrome b subunit: Npun_F4560.
7. Succinate => Succinyl-CoA. ATP + Succinate + CoA <=> ADP + Orthophosphate + Succinyl-CoA (R00405, EC 6.2.1.5). Catalysed by succinyl-CoA synthetase alpha subunit: Npun_F5184; succinyl-CoA synthetase beta subunit: Npun_F5183.
8. Succinyl-CoA => 2-Oxoglutarate. Reaction R01197. No gene is listed for this step.
9. 2-Oxoglutarate => Isocitrate. Isocitrate + NADP+ <=> 2-Oxoglutarate + CO2 + NADPH + H+ (R00267, EC 1.1.1.42). Catalysed by isocitrate dehydrogenase: Npun_R5474.
10. Isocitrate => cis-Aconitate. Isocitrate <=> cis-Aconitate + H2O (R01900, EC 4.2.1.3). Catalysed by aconitate hydratase 2 / 2-methylisocitrate dehydratase: Npun_F1921.
11. cis-Aconitate => Citrate. Citrate <=> cis-Aconitate + H2O (R01325, EC 4.2.1.3). Catalysed by aconitate hydratase 2 / 2-methylisocitrate dehydratase: Npun_F1921.
12. Citrate => (3S)-Citryl-CoA. Reaction R01322. No gene is listed for this step.
13. (3S)-Citryl-CoA => Oxaloacetate + Acetyl-CoA. Reaction R00354. No gene is listed for this step.

Further reactions
  Acetyl-CoA => Malonyl-CoA. ATP + Acetyl-CoA + HCO3- <=> ADP + Orthophosphate + Malonyl-CoA (R00742, EC 6.4.1.2). Catalysed by acetyl-CoA carboxylase, biotin carboxylase subunit: Npun_R5951; acetyl-CoA carboxylase carboxyl transferase subunit alpha: Npun_R1709; acetyl-CoA carboxylase carboxyl transferase subunit beta: Npun_R2799; acetyl-CoA carboxylase biotin carboxyl carrier protein: Npun_R0439.
  10-Formyltetrahydrofolate => 5,10-Methenyltetrahydrofolate. 5,10-Methenyltetrahydrofolate + H2O <=> 10-Formyltetrahydrofolate + H+ (R01655, EC 3.5.4.9). Catalysed by methylenetetrahydrofolate dehydrogenase (NADP+) / methenyltetrahydrofolate cyclohydrolase: Npun_F3769.
  5,10-Methenyltetrahydrofolate => 5,10-Methylenetetrahydrofolate. 5,10-Methylenetetrahydrofolate + NADP+ <=> 5,10-Methenyltetrahydrofolate + NADPH (R01220, EC 1.5.1.5). Catalysed by methylenetetrahydrofolate dehydrogenase (NADP+) / methenyltetrahydrofolate cyclohydrolase: Npun_F3769.
  5,10-Methylenetetrahydrofolate => 5-Methyltetrahydrofolate. 5-Methyltetrahydrofolate + NAD+ <=> 5,10-Methylenetetrahydrofolate + NADH + H+ (R07168, EC 1.5.1.54). Catalysed by methylenetetrahydrofolate reductase (NADH): Npun_R5069.
  Acetyl phosphate <=> Acetate. ATP + Acetate <=> ADP + Acetyl phosphate (R00315, EC 2.7.2.1). Catalysed by acetate kinase: Npun_F4874.
  Acetate => Acetyl-CoA. ATP + Acetate + CoA <=> AMP + Diphosphate + Acetyl-CoA (R00235, EC 6.2.1.1). Catalysed by acetyl-CoA synthetase: Npun_R6266.

The pathway described above: Carbon fixation pathways in prokaryotes - Nostoc punctiforme
KEGG pathway npu00720
Class: Metabolism > Energy metabolism
